A KEGG organism pathway
Organism: Natranaerobius thermophilus (Prokaryotes > Bacteria > Clostridia > Natranaerobius)
The steps and any description are KEGG's general ones. This genome's genes are matched to them by orthology.

## Genes
- Nther_1390: flagellar hook-basal body complex subunit FliE [K02408]
- Nther_1391: flagellar M-ring protein FliF [K02409]
- Nther_1392: flagellar motor switch protein FliG [K02410]
- Nther_1393: H+transporting two-sector ATPase E subunit [K02411]
- Nther_1394: type III secretion system ATPase, FliI/YscN [K02412; EC 7.4.2.8]
- Nther_1395: flagellar export protein FliJ [K02413]
- Nther_1404: flagellar basal body-associated protein FliL [K02415]
- Nther_1405: flagellar motor switch protein FliM [K02416]
- Nther_1406: CheC, inhibitor of MCP methylation / FliN fusion protein [K02417]
- Nther_1408: hypothetical protein [K02418]
- Nther_1409: flagellar biosynthetic protein FliP [K02419]
- Nther_1410: flagellar biosynthetic protein FliQ [K02420]
- Nther_1411: flagellar biosynthetic protein FliR [K02421]
- Nther_1413: flagellar biosynthesis protein FlhA [K02400]
- Nther_1412: flagellar biosynthetic protein FlhB [K02401]
- Nther_1388: flagellar basal-body rod protein FlgB [K02387]
- Nther_1389: flagellar basal-body rod protein FlgC [K02388]
- Nther_1398: flagellar hook capping protein [K02389]
- Nther_1400: protein of unknown function DUF1078 domain protein [K02390]
- Nther_2834: protein of unknown function DUF1078 domain protein [K02391]
- Nther_2833: flagellar basal-body rod protein FlgG [K02392]
- Nther_2832: Rod binding protein-like protein [K02395]
- Nther_2236: flagellar hook-associated protein FlgK [K02396]
- Nther_2235: flagellar hook-associated protein 3 [K02397]
- Nther_2231: flagellin domain protein [K02406]
- Nther_2225: flagellar hook-associated 2 domain protein [K02407]
- Nther_2229: flagellar hook-associated 2 domain protein [K02407]
- Nther_2228: flagellar protein FliS [K02422]
- Nther_2227: hypothetical protein [K02423]
- Nther_1402: MotA/TolQ/ExbB proton channel [K02556]
- Nther_1403: OmpA/MotB domain protein [K02557]
- Nther_2238: hypothetical protein [K02398]
- Nther_1215: RNA polymerase, sigma 70 subunit, RpoD family [K03086]
- Nther_2020: RNA polymerase, sigma 54 subunit, RpoN [K03092]
- Nther_1422: RNA polymerase, sigma 28 subunit, FliA/WhiG [K02405]

This pathway is Flagellar assembly - Natranaerobius thermophilus.
KEGG pathway nth02040
Class: Cellular Processes > Cell motility
